Glycine cleavage in Skermanella pratensis W17

Genome GCF_008843145.1 (Alphaproteobacteria); 4 of 5 orthologous groups present.

- GcvP1, Glycine cleavage system protein P (pyridoxal-binding), N-terminal domain (COG0403; EC 1.4.4.2): DPR14_RS22865 (WP_158047202.1, 449 aa)
- GcvP2, Glycine cleavage system protein P (pyridoxal-binding), C-terminal domain (COG1003; EC 1.4.4.2): DPR14_RS22860 (WP_246149405.1, 496 aa)
- GcvT, Glycine cleavage system protein T (aminomethyltransferase) (COG0404; EC 2.1.2.10): DPR14_RS24540 (WP_158047488.1, 1007 aa)
- Lpd, Dihydrolipoyl dehydrogenase (COG1249; EC 1.8.1.4): DPR14_RS12345 (WP_158045405.1, 459 aa), DPR14_RS13050 (WP_158045535.1, 467 aa), DPR14_RS18320 (WP_158046441.1, 449 aa), DPR14_RS21730 (WP_158047009.1, 470 aa), DPR14_RS23165 (WP_158047250.1, 468 aa)
Not found in this genome: GcvH (COG0509)
